Organism: Psychrobacillus psychrotolerans. Proteins placed by automatic annotation (unreviewed entries).

Sub-pathway: CoA from (R)-pantothenate
Step 1 of 5: pantothenate kinase (EC 2.7.1.33). Genes: coaX (SAMN05421670_0339, A0A1I6BBJ7)
  (R)-pantothenate + ATP = (R)-4'-phosphopantothenate + ADP + H(+) [RHEA:16373]
Step 3 of 5: phosphopantothenoylcysteine decarboxylase (EC 4.1.1.36); phosphopantothenate--cysteine ligase (CTP) (EC 6.3.2.5). Genes: coaBC (SAMN05421670_1281, A0A1I5WI02)
  N-[(R)-4-phosphopantothenoyl]-L-cysteine + H(+) = (R)-4'-phosphopantetheine + CO2 [RHEA:16793]
  (R)-4'-phosphopantothenate + L-cysteine + CTP = N-[(R)-4-phosphopantothenoyl]-L-cysteine + CMP + diphosphate + H(+) [RHEA:19397]
Step 4 of 5: pantetheine-phosphate adenylyltransferase (EC 2.7.7.3). Genes: coaD (SAMN05421670_1342, A0A1I5WMM1)
  (R)-4'-phosphopantetheine + ATP + H(+) = 3'-dephospho-CoA + diphosphate [RHEA:19801]
Step 5 of 5: dephospho-CoA kinase (EC 2.7.1.24). Genes: coaE (SAMN05421670_2169, A0A1I5YQE1)
  3'-dephospho-CoA + ATP = ADP + CoA + H(+) [RHEA:18245]

Pathway: coenzyme A biosynthesis (cofactor biosynthesis) in Psychrobacillus psychrotolerans.
